Clusters of the STRING functional association network
Organism: Leptospira interrogans serovar Lai str. 56601
Each line gives the genes, then the name.

hslU, hslV, xerD, pth, LA_2351 -> HslUV protease complex, and DNA integration
LB_051, LB_052, LB_053, Vwa1, chlD, LB_056, BatD -> Mixed, incl. Von Willebrand factor A-like domain superfamily, and Tetratricopeptide repeats
LA_0327, LA_0328, LA_0620, LA_0769, LA_0835, LA_0836, LA_0934, LA_1019, sph1, sph2, cyaA-3, LA_1400, LA_1402, LA_2020, nemA, nifS, LA_2556, LA_2557, LA_2628, LA_2728, sufB, LA_3022, LA_3050, LA_3270, LA_3271, gst-2, LA_3387, LA_3388, LA_3490, LA_3540, paaD, iscU, csdB, LA_3562, sufC, LA_3987, csdB-2 -> Mixed, incl. Toxin activity, and Iron-sulfur cluster assembly
LA_0620, LA_0769, LA_0835, LA_0836, LA_0934, LA_1019, cyaA-3, LA_1400, LA_1402, LA_2020, nifS, LA_2628, LA_2728, sufB, LA_3022, LA_3050, LA_3270, LA_3271, gst-2, LA_3387, LA_3388, LA_3490, paaD, iscU, csdB, LA_3562, sufC, csdB-2 -> Toxin activity, and Iron-sulfur cluster assembly
LA_0620, LA_0769, LA_0934, LA_1019, cyaA-3, LA_1400, nifS, LA_2628, LA_2728, sufB, LA_3022, LA_3050, LA_3270, LA_3271, LA_3490, paaD, iscU, csdB, LA_3562, sufC, csdB-2 -> NAD+ ADP-ribosyltransferase activity, and Iron-sulfur cluster assembly
LA_0620, LA_1019, cyaA-3, LA_1400, nifS, LA_2728, sufB, LA_3022, LA_3271, paaD, iscU, csdB, LA_3562, sufC, csdB-2 -> Mixed, incl. Iron-sulfur cluster assembly, and Aminotransferase class V domain
LA_0620, LA_1400, sufB, LA_3022, paaD, iscU, csdB, LA_3562, sufC, csdB-2 -> Iron-sulfur cluster assembly, and Aminotransferase class V domain
paaD, iscU, csdB, LA_3562, sufC -> Iron-sulfur cluster assembly, and Cysteine desulfurase
sph1, nemA, LA_2556, LA_2557, LA_3540, LA_3987 -> Mixed, incl. Sphingomyelinase C/phospholipase C, and Acetyltransferase (GNAT) domain
LA_0177, jag, thdF, rsmG, gidA -> tRNA wobble uridine modification, and Protein carrier chaperone
LA_1079, LA_1080, LA_1081, LA_1082, LA_1086, LA_1087, LA_1088, LA_2100a, LA_2100, rpoE-3, LA_2102, clpS, clpA-3, ggt, gshA, LA_2107, LA_2353, LA_2354, LA_2355, xseA, xseB, dcp, LA_2626, LA_3224, pepA, bcp, LA_3988, putP-2 -> Mixed, incl. Glutathione metabolism, and DNA catabolic process
LA_2100a, LA_2100, rpoE-3, LA_2102, clpS, clpA-3, ggt, gshA, LA_2107, LA_2353, LA_2354, LA_2355, xseA, xseB, putP-2 -> Mixed, incl. DNA catabolic process, and Glutathione biosynthetic process
rpoE-3, LA_2102, clpS, clpA-3, ggt, gshA, LA_2107 -> Mixed, incl. Glutathione biosynthetic process, and ClpA/B, conserved site 2
LA_2353, LA_2354, LA_2355, xseA, xseB -> DNA catabolic process, and AI-2E family transporter
LA_1079, LA_1080, LA_1081, LA_1082, LA_1086, LA_1087, LA_1088, LA_3224, pepA, bcp, LA_3988 -> Mixed, incl. Aminopeptidase, and TrkA-C domain
LA_1080, LA_3224, pepA, bcp, LA_3988 -> Aminopeptidase, and TrkA-C domain
LA_0253, LA_0254, parA, parA-2, spo0J, LA_1839, LA_2250, tfoX, LA_2478, xerD-2, LA_2484, LA_2486, LA_2634, ftsK, LA_3938, LA_3940, LA_3941, LA_3943, LA_3944, recG, LA_3946, LA_3947, LA_4345, parB, parA-3, LA_4355, LB_025, soj, spo0J-2, LB_028, LB_361, LB_362, LB_363, LB_364, parA-4, parB-2 -> Mixed, incl. ParB/Sulfiredoxin, and AAA domain
LA_0253, LA_0254, parA, parA-2, spo0J, LA_1839, LA_2250, tfoX, LA_2478, xerD-2, LA_2484, LA_2486, LA_2634, ftsK, LA_4345, parB, parA-3, LA_4355, LB_025, soj, spo0J-2, LB_028, LB_361, LB_362, LB_363, LB_364, parA-4, parB-2 -> Mixed, incl. ParB/Sulfiredoxin, and AAA domain
LA_0253, LA_0254, parA, parA-2, spo0J, LA_1839, LA_2250, LA_2634, ftsK, LA_4345, parB, parA-3, LA_4355, LB_025, soj, spo0J-2, LB_028, LB_361, LB_362, LB_363, LB_364, parA-4, parB-2 -> Mixed, incl. ParB/Sulfiredoxin, and AAA domain
parA-2, spo0J, LA_1839, LA_2634, ftsK, LA_4345, parB, parA-3, LB_025, soj, spo0J-2, LB_028, parA-4, parB-2 -> ParB/Sulfiredoxin, and AAA domain
parA-2, spo0J, LA_1839, LA_2634, ftsK, parA-4, parB-2 -> ParB/Sulfiredoxin, and Cellulose biosynthesis protein BcsQ
ptsN, ptsA, LA_2380, LA_2381, LA_2383, LA_2384, LA_2385, rnhB, rplS, trmD, rimM, LA_2390, rpsP, priA, LA_2399, atoC, LA_2401, fruB, hprK, rpoN, yhbG, LA_2406, LA_2407, LA_2410, rfaE-2 -> Mixed, incl. Phosphotransferase system (PTS), and Lipopolysaccharide transport
LA_2250, LB_361, LB_362, LB_363, LB_364 -> Mixed, incl. Phospholipase C/P1 nuclease domain superfamily, and DNA binding HTH domain, Fis-type
priA, LA_2399, atoC, LA_2401, hprK, rpoN, yhbG, LA_2406, LA_2407, LA_2410, rfaE-2 -> Mixed, incl. Lipopolysaccharide transport, and Heptose 7-phosphate kinase activity
tfoX, LA_2478, xerD-2, LA_2484, LA_2486 -> Mixed, incl. DNA integration, and tRNA-specific adenosine deaminase activity
LA_3940, LA_3941, LA_3943, LA_3944, recG -> Mixed, incl. Intein N-terminal splicing region, and Calcineurin-like phosphoesterase superfamily domain
priA, atoC, LA_2401, hprK, rpoN -> Mixed, incl. Serine/threonine-protein kinase, and Sigma-54 interaction domain, ATP-binding site 2
LA_1123, LA_1124a, lnt1, LA_1125, serA, LA_2575 -> Mixed, incl. Apolipoprotein N-acyltransferase, and D-isomer specific 2-hydroxyacid dehydrogenase, catalytic domain
thiD, LA_0131, LA_0132, rsgA, LA_0135, LA_0137, LA_0615, LA_0617, nadA, thiC, nadB, LA_1512, prc-2, thiE, mqnA, LA_2041, LA_2136, LA_2137, dsbG, bioF, bioD, bioA, bioB, LA_2326, ubiD, mutY, LA_2330, LA_2331, ubiA, ubiX, thiH, nadC, thiM, thiL, LA_3546, rsgA-2, mqnD, ubiE -> Mixed, incl. Thiamine metabolism, and Ubiquinone and other terpenoid-quinone biosynthesis
thiD, LA_0131, LA_0132, rsgA, LA_0135, LA_0137, thiC, thiE, mqnA, LA_2041, LA_2326, ubiD, mutY, LA_2330, LA_2331, ubiA, ubiX, thiH, thiM, thiL, rsgA-2, mqnD -> Mixed, incl. Thiamine metabolism, and Ubiquinone and other terpenoid-quinone biosynthesis
thiD, LA_0131, LA_0132, rsgA, LA_0135, LA_0137, thiC, thiE, thiH, thiM, thiL, rsgA-2 -> Thiamine metabolism, and Cell aggregation
thiD, thiC, thiE, thiH, thiM -> Thiamine metabolic process
mqnA, LA_2041, LA_2326, ubiD, mutY, LA_2330, LA_2331, ubiA, ubiX, mqnD -> Mixed, incl. Ubiquinone and other terpenoid-quinone biosynthesis, and Endonuclease III
mqnA, ubiD, ubiA, ubiX, mqnD -> Menaquinone biosynthesis, and Prenyltransferase activity
LA_0615, LA_0617, nadA, nadB, LA_1512, prc-2, LA_2136, LA_2137, dsbG, bioF, bioD, bioA, bioB, nadC, LA_3546, ubiE -> Mixed, incl. Biotin metabolic process, and NAD biosynthetic process
dsbG, bioF, bioD, bioA, bioB -> Biotin metabolic process
nadA, nadB, LA_1512, prc-2, nadC -> NAD biosynthetic process, and Tail specific protease
LA_0514, LA_2028, LA_2289, dltB-5, rsuA, LA_2293, dltB-6, LA_2490, LA_2576, aarF-2, feoA, feoB, LA_2580, spsE-3, nlpD-6, cutA, LB_198, LB_199, lonB, LB_203, MtfA, LB_205, LB_207, dltB-8, LB_209, dltB-9, LB_211, mazG-2, dltB-10 -> Mixed, incl. Alginate O-acetyltransferase AlgI, and Protein of unknown function DUF1574
LA_0514, LA_2028, LA_2289, dltB-5, rsuA, LA_2293, dltB-6, LA_2490, LA_2576, aarF-2, feoA, feoB, LA_2580, spsE-3, nlpD-6, dltB-10 -> Mixed, incl. Alginate O-acetyltransferase AlgI, and F5/8 type C domain
LA_0514, LA_2028, dltB-6, LA_2490, dltB-10 -> Mixed, incl. EamA-like transporter family, and Stomatin/HflK family
